Proline degradation in Nitrosospira multiformis ATCC 25196

Genome GCF_000196355.1 (Betaproteobacteria); 2 of 2 orthologous groups present.

- AdhE, Succinate-semialdehyde dehydrogenase (COG1012; EC 1.2.1.16): NMUL_RS12780 (WP_011381738.1, 452 aa)
- PutA, Proline dehydrogenase (COG0506; EC 1.5.5.2): NMUL_RS08110 (WP_011380878.1, 1221 aa)
